Carbohydrate-active enzymes of one genome, by CAZy family (locus or protein name [GenBank protein]).
Glycoside Hydrolases (GH) in 145 proteins; GlycosylTransferases (GT) in 69 proteins; Polysaccharide Lyases (PL) in 4 proteins; Carbohydrate Esterases (CE) in 21 proteins; Auxiliary Activitys (AA) in 4 proteins; Carbohydrate-Binding Modules (CBM) in 121 proteins

GH1
  GA0070619_0889 [SCG40000.1]
  GA0070619_5172 [SCG65457.1]
  GA0070619_3690 [SCG57771.1]
  GA0070619_4172 [SCG60361.1]
  GA0070619_2873 [SCG53164.1]
  GA0070619_3651 [SCG57573.1]
GH2
  GA0070619_1778 [SCG46038.1]
  GA0070619_0489 [SCG37411.1]
GH2+CBM42
  GA0070619_2049 [SCG47756.1]
GH3
  GA0070619_2507 [SCG50770.1]
  GA0070619_4188 [SCG60441.1]
  GA0070619_1466 [SCG43890.1]
  GA0070619_3061 [SCG54212.1]
  GA0070619_0444 [SCG37089.1]
GH3+CBM6
  GA0070619_0427 [SCG36972.1]
GH5+CBM2
  GA0070619_0769 [SCG39192.1]
  GA0070619_0948 [SCG40320.1]
GH6+CBM2
  GA0070619_3473 [SCG56621.1]
GH9+CBM3+CBM2
  GA0070619_0900 [SCG40064.1]
GH10
  GA0070619_1180 [SCG41936.1]
GH10+CBM13
  GA0070619_1140 [SCG41658.1]
GH10+CBM13+GH62
  GA0070619_0901 [SCG40071.1]
GH10+CBM2
  GA0070619_2463 [SCG50478.1]
  GA0070619_3065 [SCG54238.1]
  GA0070619_3053 [SCG54166.1]
GH11+CBM2
  GA0070619_2003 [SCG47424.1]
GH12+CBM2
  GA0070619_0351 [SCG36477.1]
GH13
  GA0070619_6484 [SCG72104.1]
  GA0070619_1339 [SCG43042.1]
  GA0070619_5923 [SCG69319.1]
  GA0070619_2270 [SCG49188.1]
  GA0070619_4216 [SCG60597.1]
  GA0070619_4542 [SCG62262.1]
  GA0070619_4659 [SCG62876.1]
GH13+CBM41+CBM41+CBM48+GH13
  GA0070619_3750 [SCG58088.1]
GH15
  GA0070619_1429 [SCG43684.1]
  GA0070619_0343 [SCG36428.1]
  GA0070619_0432 [SCG37008.1]
  GA0070619_3191 [SCG54951.1]
  GA0070619_1878 [SCG46695.1]
  GA0070619_4462 [SCG61837.1]
GH16
  GA0070619_1030 (fragment) [SCG40884.1]
GH16+CBM13
  GA0070619_1228 [SCG42267.1]
GH16+CBM6
  GA0070619_4663 [SCG62893.1]
GH18
  GA0070619_3216 [SCG55118.1]
GH18+CBM13
  GA0070619_2473 [SCG50543.1]
GH20
  GA0070619_4293 [SCG60956.1]
GH20+CBM13
  GA0070619_0983 [SCG40551.1]
GH20+CBM32+CBM13
  GA0070619_0997 [SCG40662.1]
GH25
  GA0070619_0061 [SCG34553.1]
GH26
  GA0070619_1583 [SCG44627.1]
GH27
  GA0070619_6329 [SCG71353.1]
GH27+CBM13
  GA0070619_1207 [SCG42117.1]
GH31
  GA0070619_3689 [SCG57767.1]
GH31+CBM32
  GA0070619_0982 [SCG40544.1]
GH33
  GA0070619_0979 [SCG40523.1]
GH35
  GA0070619_2957 [SCG53666.1]
GH35+CBM13
  GA0070619_0980 [SCG40531.1]
GH36
  GA0070619_0953 [SCG40351.1]
  GA0070619_6328 [SCG71348.1]
GH36+CBM32
  GA0070619_0996 [SCG40654.1]
GH39+CBM13
  GA0070619_1136 [SCG41625.1]
GH42
  GA0070619_0957 [SCG40373.1]
GH43
  GA0070619_2288 [SCG49281.1]
  GA0070619_2669 [SCG51817.1]
  GA0070619_5117 [SCG65187.1]
GH43+CBM42
  GA0070619_3380 [SCG56037.1]
  GA0070619_3447 [SCG56463.1]
GH43+CBM6+CBM22
  GA0070619_2461 [SCG50460.1]
GH43+CBM91
  GA0070619_3230 [SCG55213.1]
GH51
  GA0070619_5113 [SCG65167.1]
GH51+CBM2
  GA0070619_3221 [SCG55151.1]
GH54+CBM13
  GA0070619_1130 [SCG41584.1]
GH55
  GA0070619_3014 [SCG53940.1]
GH63
  GA0070619_1132 [SCG41598.1]
  GA0070619_2109 [SCG48172.1]
GH65
  GA0070619_5942 [SCG69410.1]
  GA0070619_6253 [SCG71002.1]
GH67
  GA0070619_3055 [SCG54178.1]
GH77
  GA0070619_3664 [SCG57641.1]
GH78
  GA0070619_1863 [SCG46613.1]
GH81
  GA0070619_2464 [SCG50484.1]
GH87
  GA0070619_1254 [SCG42453.1]
GH95
  GA0070619_1992 [SCG47350.1]
GH95+CBM13
  GA0070619_0999 [SCG40677.1]
GH114
  GA0070619_0565 [SCG37893.1]
GH128
  GA0070619_6350 [SCG71454.1]
  GA0070619_3209 [SCG55072.1]
GH130
  GA0070619_6345 [SCG71427.1]
GH133
  GA0070619_3679 [SCG57712.1]
GH136+CBM32
  GA0070619_2963 [SCG53694.1]
GH146+CBMnc
  GA0070619_2460 [SCG50454.1]
GH171
  GA0070619_2506 [SCG50763.1]
GH176
  GA0070619_2304 [SCG49383.1]
  GA0070619_1283 [SCG42654.1]
  GA0070619_4503 [SCG62078.1]
  GA0070619_5201 [SCG65592.1]
GH183
  GA0070619_3330 [SCG55757.1]
GH184
  GA0070619_1396 [SCG43453.1]
  GA0070619_2252 [SCG49096.1]
  GA0070619_5387 [SCG66574.1]
  GA0070619_4915 [SCG64138.1]
  GA0070619_2636 [SCG51598.1]
  GA0070619_2626 [SCG51531.1]
  GA0070619_2138 [SCG48368.1]
  GA0070619_2225 [SCG48952.1]
  GA0070619_0656 [SCG38440.1]
  GA0070619_4342 [SCG61197.1]
  GA0070619_2222 [SCG48929.1]
GH195+CBM32+CBM32
  GA0070619_3012 [SCG53926.1]
GHnc
  GA0070619_5550 [SCG67431.1]
  GA0070619_3834 [SCG58565.1]
  GA0070619_3678 [SCG57710.1]
  GA0070619_5123 [SCG65220.1]
  GA0070619_6091 [SCG70184.1]
  GA0070619_3331 [SCG55762.1]
GHnc+CBM50
  GA0070619_2176 [SCG48630.1]
GHnc+GHnc+CBM13
  GA0070619_3595 [SCG57253.1]
GT1
  GA0070619_0434 [SCG37020.1]
  GA0070619_1592 (fragment) [SCG44694.1]
  GA0070619_2765 [SCG52461.1]
GT2
  GA0070619_5570 [SCG67514.1]
  GA0070619_0381 [SCG36674.1]
  GA0070619_2259 [SCG49133.1]
  GA0070619_5551 (fragment) [SCG67434.1]
  GA0070619_1448 [SCG43795.1]
  GA0070619_1316 [SCG42886.1]
  GA0070619_1593 [SCG44702.1]
  GA0070619_6248 [SCG70978.1]
  GA0070619_3989 [SCG59414.1]
  GA0070619_6211 [SCG70774.1]
  GA0070619_2491 [SCG50666.1]
  GA0070619_3434 [SCG56376.1]
GT4
  GA0070619_5164 [SCG65413.1]
  GA0070619_4032 [SCG59627.1]
  GA0070619_1343 [SCG43074.1]
  GA0070619_6343 [SCG71420.1]
  GA0070619_1352 [SCG43136.1]
  GA0070619_0169 [SCG35244.1]
  GA0070619_2639 [SCG51621.1]
  GA0070619_3680 [SCG57716.1]
  GA0070619_4745 [SCG63303.1]
  GA0070619_1491 [SCG44021.1]
  GA0070619_0380 [SCG36667.1]
  GA0070619_1353 [SCG43143.1]
  GA0070619_1453 [SCG43820.1]
  GA0070619_1358 [SCG43177.1]
  GA0070619_5497 [SCG67146.1]
  GA0070619_1692 [SCG45458.1]
  GA0070619_2268 [SCG49177.1]
  GA0070619_0375 [SCG36637.1]
  GA0070619_1310 [SCG42845.1]
  GA0070619_1315 [SCG42879.1]
  GA0070619_1311 [SCG42851.1]
  GA0070619_4686 [SCG62989.1]
  GA0070619_6342 [SCG71415.1]
  GA0070619_0374 [SCG36629.1]
  GA0070619_2949 [SCG53620.1]
  GA0070619_5592 [SCG67614.1]
  GA0070619_2324 [SCG49523.1]
  GA0070619_0382 [SCG36680.1]
GT9
  GA0070619_1451 (fragment) [SCG43810.1]
  GA0070619_6185 [SCG70649.1]
  GA0070619_1457 [SCG43844.1]
GT20
  GA0070619_4461 [SCG61831.1]
  GA0070619_4018 [SCG59552.1]
GT26
  GA0070619_5767 [SCG68520.1]
GT28
  GA0070619_3959 [SCG59239.1]
GT39
  GA0070619_6517 [SCG72282.1]
  GA0070619_6454 [SCG71969.1]
GT51
  GA0070619_4466 [SCG61860.1]
  GA0070619_3717 [SCG57914.1]
  GA0070619_4618 [SCG62652.1]
  GA0070619_5434 [SCG66823.1]
  GA0070619_5678 [SCG68046.1]
GT81
  GA0070619_2325 [SCG49531.1]
GT87
  GA0070619_5658 [SCG67939.1]
  GA0070619_4005 [SCG59488.1]
  GA0070619_0409 [SCG36865.1]
  GA0070619_0708 [SCG38772.1]
GT119
  GA0070619_3960 [SCG59247.1]
  GA0070619_5773 [SCG68544.1]
GTnc
  GA0070619_1312 [SCG42859.1]
  GA0070619_6186 [SCG70653.1]
  GA0070619_1452 [SCG43816.1]
  GA0070619_1354 [SCG43150.1]
PL1
  GA0070619_1159 [SCG41789.1]
  GA0070619_2830 [SCG52895.1]
CE1
  GA0070619_4083 [SCG59893.1]
CE1+CBM13
  GA0070619_3222 [SCG55163.1]
CE1+CBM2
  GA0070619_1138 [SCG41640.1]
  GA0070619_3054 [SCG54173.1]
CE3+CBM13
  GA0070619_1248 [SCG42409.1]
CE3+CBM2
  GA0070619_3064 [SCG54231.1]
CE4
  GA0070619_5209 [SCG65632.1]
  GA0070619_5910 [SCG69265.1]
  GA0070619_4630 [SCG62719.1]
CE4+CBM2
  GA0070619_2057 [SCG47813.1]
CE4+GT2
  GA0070619_4702 [SCG63073.1]
CE7
  GA0070619_3063 [SCG54224.1]
  GA0070619_1010 [SCG40755.1]
CE9
  GA0070619_5269 [SCG65953.1]
CE14
  GA0070619_4805 [SCG63604.1]
  GA0070619_0145 [SCG35078.1]
  GA0070619_1181 [SCG41943.1]
CEnc
  GA0070619_0936 [SCG40251.1]
CEnc+CBM13
  GA0070619_1873 [SCG46662.1]
CEnc+CBM2
  GA0070619_6362 [SCG71515.1]
AA10
  GA0070619_0244 [SCG35769.1]
AA10+CBM12
  GA0070619_0852 [SCG39757.1]
AA10+CBM2
  GA0070619_0847 [SCG39718.1]
  GA0070619_3745 [SCG58065.1]
CBM2
  GA0070619_1252 [SCG42437.1]
  GA0070619_5095 [SCG65063.1]
  GA0070619_3259 [SCG55385.1]
  GA0070619_3272 [SCG55464.1]
  GA0070619_3387 [SCG56083.1]
CBM2+GH18
  GA0070619_4662 [SCG62889.1]
  GA0070619_4001 [SCG59469.1]
CBM2+GH30
  GA0070619_3408 [SCG56217.1]
CBM2+GH48
  GA0070619_3650 [SCG57566.1]
CBM2+GH5
  GA0070619_3022 [SCG53995.1]
CBM2+GH6
  GA0070619_4563 [SCG62374.1]
CBM2+GH62
  GA0070619_1997 [SCG47384.1]
CBM2+PL11
  GA0070619_3869 [SCG58743.1]
CBM3
  GA0070619_0294 [SCG36131.1]
CBM4
  GA0070619_1501 [SCG44077.1]
CBM4+GH9+CBM2
  GA0070619_1410 [SCG43554.1]
CBM5+CBM12+GH19
  GA0070619_2058 [SCG47820.1]
CBM6
  GA0070619_2301 [SCG49360.1]
  GA0070619_2908 [SCG53378.1]
CBM6+CBM13
  GA0070619_1151 [SCG41733.1]
  GA0070619_4260 [SCG60797.1]
  GA0070619_4261 [SCG60802.1]
CBM6+CBM32+CBM32
  GA0070619_3249 [SCG55314.1]
CBM6+CBM92
  GA0070619_2404 [SCG50075.1]
CBM6+CBMnc+CBMnc
  GA0070619_4973 [SCG64428.1]
CBM12+GH18
  GA0070619_1851 [SCG46531.1]
CBM13
  GA0070619_5572 [SCG67526.1]
  GA0070619_3381 [SCG56045.1]
  GA0070619_1107 [SCG41419.1]
  GA0070619_3446 [SCG56452.1]
  GA0070619_2977 [SCG53756.1]
  GA0070619_2149 [SCG48437.1]
  GA0070619_0261 [SCG35897.1]
  GA0070619_3268 [SCG55441.1]
CBM13+CBM13
  GA0070619_2719 [SCG52153.1]
CBM13+CEnc
  GA0070619_1141 [SCG41663.1]
CBM13+GH141
  GA0070619_1157 [SCG41776.1]
  GA0070619_0428 [SCG36980.1]
CBM13+GH29
  GA0070619_0998 [SCG40668.1]
CBM13+GH43+CBM91
  GA0070619_1205 [SCG42101.1]
CBM13+GH46
  GA0070619_3232 [SCG55222.1]
CBM13+GH54
  GA0070619_1137 [SCG41633.1]
CBM13+GH62
  GA0070619_5539 [SCG67370.1]
CBM32
  GA0070619_1864 [SCG46617.1]
  GA0070619_2013 [SCG47504.1]
  GA0070619_5924 (fragment) [SCG69322.1]
CBM32+CBM32+GH55
  GA0070619_2868 [SCG53135.1]
CBM32+CBM32+GH87
  GA0070619_0646 [SCG38384.1]
  GA0070619_5925 [SCG69326.1]
CBM32+GH20
  GA0070619_0989 [SCG40602.1]
CBM32+GH92
  GA0070619_2059 [SCG47828.1]
CBM42+GH43
  GA0070619_3448 [SCG56469.1]
CBM48+GH13
  GA0070619_2269 [SCG49182.1]
  GA0070619_1338 [SCG43033.1]
  GA0070619_2271 [SCG49195.1]
CBM63
  GA0070619_0393 [SCG36752.1]
  GA0070619_4126 [SCG60127.1]
CBM66+PL3
  GA0070619_0344 [SCG36435.1]
CBM92
  GA0070619_2405 [SCG50081.1]
CBMnc
  GA0070619_0851 [SCG39751.1]
  GA0070619_1211 [SCG42144.1]

Together, these records describe Micromonospora zamorensis DSM 45600.